MapMan bin: Multi-process regulation > UPR (Unfolded Protein Response) signalling > IRE1-bZIP60 pathway > bifunctional protein kinase and ribonuclease (IRE1)
Species: Actinidia chinensis
Database: MapMan bin assignment (PLAZA 5.0)
Identifier: 27.11.1.1
Parent bin: Multi-process regulation > UPR (Unfolded Protein Response) signalling > IRE1-bZIP60 pathway

Genes assigned to this bin (4):
Actinidia15511, Actinidia17063, Actinidia17336, Actinidia22889
